Pathway: Systemic lupus erythematosus - Hyaena hyaena (striped hyena)
KEGG pathway hhv05322
Organism: Hyaena hyaena (striped hyena) (Eukaryotes > Animals > Mammals > Carnivora)
The steps and any description are KEGG's general ones. This genome's genes are matched to them by orthology.
Class: Human Diseases > Immune disease

Systemic lupus erythematosus (SLE) is a prototypic autoimmune disease characterised by the production of IgG autoantibodies that are specific for self-antigens, such as DNA, nuclear proteins and certain cytoplasmic components, in association with a diverse array of clinical manifestations. The primary pathological findings in patients with SLE are those of inflammation, vasculitis, immune complex deposition, and vasculopathy. Immune complexes comprising autoantibody and self-antigen is deposited particulary in the renal glomeruli and mediate a systemic inflammatory response by activating complement or via Fc{gamma}R-mediated neutrophil and macrophage activation. Activation of complement (C5) leads to injury both through formation of the membrane attack complex (C5b-9) or by generation of the anaphylatoxin and cell activator C5a. Neutrophils and macrophages cause tissue injury by the release of oxidants and proteases.

Interactions and regulation (reference wiring, genes placed by orthology)
- Key: -> activation, -| inhibition, => induced expression, =| repressed expression, --- binding, -+- dissociation, ..> indirect effect, -/- lost interaction, ... state change.
- the complex of C1S + C1QA/C1QB/C1QC + C1R -> the complex of C4A + C2
- the complex of C4A + C2 -> 120223290 [C3]/120223291 [C3]/120226861 [C3]
- CD80/CD86 -> CD28
- CD40LG -> CD40

Genes
- 120246988: cathepsin G-like [K01319; EC 3.4.21.20]
- 120242411: neutrophil elastase-like [K01327; EC 3.4.21.37]
- C1R (120220469): complement C1r subcomponent [K01330; EC 3.4.21.41]
- C1S (120220413): complement C1s subcomponent [K01331; EC 3.4.21.42]
- C2 (120221933): complement C2 [K01332; EC 3.4.21.43]
- TNF (120221913): tumor necrosis factor [K03156]
- CD40 (120243315): tumor necrosis factor receptor superfamily member 5 [K03160]
- CD40LG (120220140): CD40 ligand [K03161]
- C1QA (120230615): complement C1q subcomponent subunit A [K03986]
- C1QB (120230960): complement C1q subcomponent subunit B [K03987]
- C1QC (120230930): complement C1q subcomponent subunit C [K03988]
- C4A (120221895): complement C4-A [K03989]
- 120223290: LOW QUALITY PROTEIN: complement C3-like [K03990]
- 120223291: LOW QUALITY PROTEIN: complement C3-like [K03990]
- 120226861: complement C3-like [K03990]
- C5 (120233401): complement C5 [K03994]
- 120233403: complement C5-like [K03994]
- C6 (120239772): complement component C6 [K03995]
- C7 (120239794): complement component C7 [K03996]
- C8A (120235666): complement component C8 alpha chain [K03997]
- C8B (120235446): complement component C8 beta chain [K03998]
- C8G (120226448): complement component C8 gamma chain [K03999]
- C9 (120239785): complement component C9 [K04000]
- IFNG (120240808): interferon gamma [K04687]
- GRIN2A (120239836): glutamate receptor ionotropic, NMDA 2A [K05209]
- GRIN2B (120236891): glutamate receptor ionotropic, NMDA 2B [K05210]
- CD80 (120225963): T-lymphocyte activation antigen CD80 isoform X1 [K05412]
- CD86 (120237392): T-lymphocyte activation antigen CD86 isoform X1 [K05413]
- IL10 (120245581): interleukin-10 [K05443]
- ACTN4 (120220627): alpha-actinin-4 [K05699]
- ACTN1 (120237417): alpha-actinin-1 isoform X1 [K05699]
- FCGR3A (120241040): low affinity immunoglobulin gamma Fc region receptor III-A isoform X1 [K06463]
- CD28 (120226157): T-cell-specific surface glycoprotein CD28 [K06470]
- FCGR1A (120241244): high affinity immunoglobulin gamma Fc receptor I [K06498]
- 120238142: HLA class II histocompatibility antigen, DO beta chain isoform X1 [K06752]
- 120238167: DLA class II histocompatibility antigen, DR-1 beta chain-like [K06752]
- 120238168: DLA class II histocompatibility antigen, DR-1 beta chain-like [K06752]
- 120238173: HLA class II histocompatibility antigen, DP beta 1 chain [K06752]
- 120238174: LOW QUALITY PROTEIN: HLA class II histocompatibility antigen, DR alpha chain-like [K06752]
- 120238191: LOW QUALITY PROTEIN: HLA class II histocompatibility antigen, DQ alpha 2 chain-like [K06752]
- 120238197: HLA class II histocompatibility antigen, DO alpha chain [K06752]
- 120238202: HLA class II histocompatibility antigen, DM beta chain [K06752]
- 120238203: HLA class II histocompatibility antigen, DM alpha chain [K06752]
- 120238214: HLA class II histocompatibility antigen, DR alpha chain [K06752]
- 120238217: SLA class II histocompatibility antigen, DQ haplotype C beta chain [K06752]
- TRIM21 (120245150): E3 ubiquitin-protein ligase TRIM21 [K10651; EC 2.3.2.27]
- 120220100: LOW QUALITY PROTEIN: small nuclear ribonucleoprotein-associated protein B-like [K11086]
- SNRPB (120235463): small nuclear ribonucleoprotein-associated proteins B and B' [K11086]
- SNRPD1 (120220538): small nuclear ribonucleoprotein Sm D1 isoform X1 [K11087]
- SNRPD3 (120225654): small nuclear ribonucleoprotein Sm D3 [K11088]
- 120234012: LOW QUALITY PROTEIN: small nuclear ribonucleoprotein Sm D3-like [K11088]
- RO60 (120248999): 60 kDa SS-A/Ro ribonucleoprotein [K11089]
- 120235347: lupus La protein [K11090]
- SSB (120242848): lupus La protein [K11090]
- 120220768: histone H2A.Z [K11251]
- 120222444: histone H2A type 3 [K11251]
- 120224445: histone H2A-Bbd type 2/3 [K11251]
- 120225291: histone H2A type 1-E [K11251]
- 120225293: histone H2A type 1-E-like [K11251]
- 120225297: histone H2A type 1-E isoform X1 [K11251]
- 120225298: histone H2A type 1-E [K11251]
- 120225306: histone H2A type 1-E-like [K11251]
- 120226727: histone H2A type 1-E-like [K11251]
- 120226735: histone H2A type 1-E [K11251]
- 120227768: histone H2A type 1-E-like [K11251]
- 120229969: histone H2AX [K11251]
- 120232502: core histone macro-H2A.2 [K11251]
- 120234777: histone H2AX-like [K11251]
- 120236866: histone H2A.J [K11251]
- 120237520: histone H2A-Bbd type 1-like [K11251]
- 120238528: core histone macro-H2A.1 isoform X1 [K11251]
- 120238914: histone H2A.V [K11251]
- 120241211: histone H2A type 2-A [K11251]
- 120241240: histone H2A type 2-B [K11251]
- 120241241: histone H2A type 2-C [K11251]
- 120248251: histone H2A-beta, sperm-like [K11251]
- 120248324: histone H2A-Bbd type 1-like [K11251]
- 120248797: histone H2A type 1-B [K11251]
- 120248798: histone H2A type 1-B [K11251]
- 120248799: histone H2A type 1-E [K11251]
- 120248800: histone H2A type 1-C [K11251]
- 120248801: histone H2A type 1-E [K11251]
- 120248802: histone H2A type 1-B-like [K11251]
- 120248824: histone H2A type 1-C-like [K11251]
- 120248841: histone H2A type 1-B-like [K11251]
- 120222442: histone H2B type 3-B [K11252]
- 120225286: histone H2B type 1-C/E/F/G/I-like [K11252]
- 120225292: histone H2B type 1-C/E/F/G/I [K11252]
- 120225307: histone H2B type 1-C/E/F/G/I [K11252]
- 120226736: histone H2B type 1-K [K11252]
- 120226737: histone H2B type 1-J [K11252]
- 120230935: histone H2B type 2-E1 [K11252]
- 120238389: histone H2B subacrosomal variant-like [K11252]
- 120241212: histone H2B type 2-E-like [K11252]
- 120241213: histone H2B type 2-F [K11252]
- 120241214: histone H2B type 2-E-like [K11252]
- 120241243: histone H2B type 2-E [K11252]
- 120248792: histone H2B type 1-K-like [K11252]
- 120248803: histone H2B type 1-C/E/F/G/I [K11252]
- 120248804: histone H2B type 1-C/E/F/G/I [K11252]
- 120248805: histone H2B type 1-C/E/F/G/I-like [K11252]
- 120248806: histone H2B type 1-M [K11252]
- 120248808: histone H2B type 1-C/E/F/G/I [K11252]
- 120248809: histone H2B type 1-H-like [K11252]
- 120248810: histone H2B type 1-C/E/F/G/I-like [K11252]
- 120248811: histone H2B type 2-E-like [K11252]
- 120248812: histone H2B type 1-C/E/F/G/I-like [K11252]
- 120248813: histone H2B type 1-C/E/F/G/I-like [K11252]
- 120248832: LOW QUALITY PROTEIN: histone H2B type 1-A [K11252]
- 120248835: histone H2B type 1-A-like [K11252]
- H3-4 (120222439): histone H3.1 [K11253]
- 120225289: histone H3.1-like isoform X1 [K11253]
- 120225296: histone H3.1 [K11253]
- 120225299: LOW QUALITY PROTEIN: uncharacterized protein LOC120225299 [K11253]
- 120226730: histone H3-4-like [K11253]
- 120228148: histone H3.3A [K11253]
- 120230571: histone H3.3A-like [K11253]
- 120234136: histone H3.3A [K11253]
- 120241210: histone H3 [K11253]
- 120241229: histone H3-like centromeric protein CSE4 [K11253]
- 120248748: histone H3.3A [K11253]
- 120248795: histone H3.1 [K11253]
- 120248796: histone H3.1 [K11253]
- 120248818: histone H3.1 [K11253]
- 120248842: histone H3.1-like [K11253]
- 120248843: uncharacterized protein LOC120248843 [K11253]
- 120225312: histone H4 [K11254]
- 120248816: histone H4 [K11254]
- 120248819: histone H4 [K11254]
- 120248820: histone H4 [K11254]
